Nucleotide excision repair - Gluconobacter japonicus
KEGG pathway gjo03420
Organism: Gluconobacter japonicus (Prokaryotes > Bacteria > Alphaproteobacteria > Gluconobacter)
Projected from a reference pathway through KEGG orthologs, so not all of it need apply to this organism.
Only part of this genome's gene assignments is listed here.
Class: Genetic Information Processing > Replication and repair

## Genes
polA (ACQW08_08980): DNA polymerase I [K02335; EC 2.7.7.7]
uvrB (ACQW08_08670): excinuclease ABC subunit B [K03702]
